MapMan bin: RNA processing > RNA modification > pseudouridylation > tRNA pseudouridine synthase (TruB)
Species: Amborella trichopoda
Database: MapMan bin assignment (PLAZA 5.0)
Identifier: 16.5.3.2
Parent bin: RNA processing > RNA modification > pseudouridylation

Genes assigned to this bin (1):
- ATR0824G040
